Organism: Pararhodospirillum oryzae. Proteins placed by automatic annotation (unreviewed entries).

Sub-pathway: L-histidine from 5-phospho-alpha-D-ribose 1-diphosphate
Step 1 of 9: ATP phosphoribosyltransferase (EC 2.4.2.17). Genes: hisG (ROR02_23590, A0A512H9X3)
  1-(5-phospho-beta-D-ribosyl)-ATP + diphosphate = 5-phospho-alpha-D-ribose 1-diphosphate + ATP [RHEA:18473]
Step 2 of 9: phosphoribosyl-ATP diphosphatase (EC 3.6.1.31). Genes: hisE (ROR02_09390, A0A512H5U9)
  1-(5-phospho-beta-D-ribosyl)-ATP + H2O = 1-(5-phospho-beta-D-ribosyl)-5'-AMP + diphosphate + H(+) [RHEA:22828]
Step 3 of 9: phosphoribosyl-AMP cyclohydrolase (EC 3.5.4.19); phosphoribosyl-ATP diphosphatase (EC 3.6.1.31). Genes: hisI (ROR02_03920, A0A512H4A2)
  1-(5-phospho-beta-D-ribosyl)-5'-AMP + H2O = 1-(5-phospho-beta-D-ribosyl)-5-[(5-phospho-beta-D-ribosylamino)methylideneamino]imidazole-4-carboxamide [RHEA:20049]
  1-(5-phospho-beta-D-ribosyl)-ATP + H2O = 1-(5-phospho-beta-D-ribosyl)-5'-AMP + diphosphate + H(+) [RHEA:22828]
Step 4 of 9: 1-(5-phosphoribosyl)-5-[(5-phosphoribosylamino)methylideneamino]imidazole-4-carboxamide isomerase (EC 5.3.1.16). Genes: hisA (ROR02_09370, A0A512H5Q8)
  1-(5-phospho-beta-D-ribosyl)-5-[(5-phospho-beta-D-ribosylamino)methylideneamino]imidazole-4-carboxamide = 5-[(5-phospho-1-deoxy-D-ribulos-1-ylimino)methylamino]-1-(5-phospho-beta-D-ribosyl)imidazole-4-carboxamide [RHEA:15469]
Step 5 of 9: imidazole glycerol-phosphate synthase (EC 4.3.2.10). Genes: hisF (ROR02_09380, A0A512H5T0)
  5-[(5-phospho-1-deoxy-D-ribulos-1-ylimino)methylamino]-1-(5-phospho-beta-D-ribosyl)imidazole-4-carboxamide + L-glutamine = D-erythro-1-(imidazol-4-yl)glycerol 3-phosphate + 5-amino-1-(5-phospho-beta-D-ribosyl)imidazole-4-carboxamide + L-glutamate + H(+) [RHEA:24793]
Step 5 of 9: imidazole glycerol-phosphate synthase (EC 4.3.2.10); glutaminase (EC 3.5.1.2). Genes: hisH (ROR02_09360, A0A512H5Q5)
  5-[(5-phospho-1-deoxy-D-ribulos-1-ylimino)methylamino]-1-(5-phospho-beta-D-ribosyl)imidazole-4-carboxamide + L-glutamine = D-erythro-1-(imidazol-4-yl)glycerol 3-phosphate + 5-amino-1-(5-phospho-beta-D-ribosyl)imidazole-4-carboxamide + L-glutamate + H(+) [RHEA:24793]
  L-glutamine + H2O = L-glutamate + NH4(+) [RHEA:15889]
Step 6 of 9: imidazoleglycerol-phosphate dehydratase (EC 4.2.1.19). Genes: hisB (ROR02_09350, A0A512H5V4)
  D-erythro-1-(imidazol-4-yl)glycerol 3-phosphate = 3-(imidazol-4-yl)-2-oxopropyl phosphate + H2O [RHEA:11040]
Step 7 of 9: histidinol-phosphate transaminase (EC 2.6.1.9). Genes: hisC (ROR02_13380, A0A512H6Y1)
  L-histidinol phosphate + 2-oxoglutarate = 3-(imidazol-4-yl)-2-oxopropyl phosphate + L-glutamate [RHEA:23744]
Step 8 of 9: histidinol-phosphatase (EC 3.1.3.15). Genes: ROR02_13220 (A0A512H6Y7)
  L-histidinol phosphate + H2O = L-histidinol + phosphate [RHEA:14465]
Step 9 of 9: histidinol dehydrogenase (EC 1.1.1.23). Genes: hisD (ROR02_23580, A0A512H9V0)
  L-histidinol + 2 NAD(+) + H2O = L-histidine + 2 NADH + 3 H(+) [RHEA:20641]

Not placed at a step:
Other members. Genes: hisZ (ROR02_15350, A0A512H7J7)

Pathway: L-histidine biosynthesis (amino-acid biosynthesis) in Pararhodospirillum oryzae.
